Organism: Shewanella hanedai. Proteins placed by automatic annotation (unreviewed entries).

Sub-pathway: D-ribose 5-phosphate from D-ribulose 5-phosphate (non-oxidative stage)
Step 1 of 1: ribose-5-phosphate isomerase (EC 5.3.1.6). Genes: rpiA (FN961_24395, A0A553JFB3)
  aldehydo-D-ribose 5-phosphate = D-ribulose 5-phosphate [RHEA:14657]

Sub-pathway: D-glyceraldehyde 3-phosphate and beta-D-fructose 6-phosphate from D-ribose 5-phosphate and D-xylulose 5-phosphate (non-oxidative stage)
Step 2 of 3: transaldolase (EC 2.2.1.2). Genes: tal (FN961_21520, A0A553JIM6)
  D-sedoheptulose 7-phosphate + D-glyceraldehyde 3-phosphate = D-erythrose 4-phosphate + beta-D-fructose 6-phosphate [RHEA:17053]

Sub-pathway: D-ribulose 5-phosphate from D-glucose 6-phosphate (oxidative stage)
Step 1 of 3: glucose-6-phosphate dehydrogenase (NADP(+)) (EC 1.1.1.49); glucose-6-phosphate dehydrogenase [NAD(P)(+)] (EC 1.1.1.363). Genes: zwf (FN961_21930, A0A553JID0)
  D-glucose 6-phosphate + NADP(+) = 6-phospho-D-glucono-1,5-lactone + NADPH + H(+) [RHEA:15841]
Step 2 of 3: 6-phosphogluconolactonase (EC 3.1.1.31). Genes: pgl (FN961_21925, A0A553JID8)
  6-phospho-D-glucono-1,5-lactone + H2O = 6-phospho-D-gluconate + H(+) [RHEA:12556]
Step 3 of 3: phosphogluconate dehydrogenase (NADP(+)-dependent, decarboxylating) (EC 1.1.1.44). Genes: gndA (FN961_23875, A0A553JG56)
  6-phospho-D-gluconate + NADP(+) = D-ribulose 5-phosphate + CO2 + NADPH [RHEA:10116]

Pathway: pentose phosphate pathway (carbohydrate degradation) in Shewanella hanedai.
